Regulon: MLOC_65101 targets
Species: Hordeum vulgare
Database: PlantRegMap
Method: promoter motif matches that lie in conserved elements or pass the FunTFBS conservation filter

Targets with a functional binding site (FunTFBS) (1):
MLOC_78955

Targets with a motif in a conserved element (9):
MLOC_71648, MLOC_57360, MLOC_74915, MLOC_81795, MLOC_55101, MLOC_65088, MLOC_75524, MLOC_6178, MLOC_59678
